AMP biosynthesis via de novo pathway in Levilactobacillus hammesii DSM 16381

Class: Purine metabolism. Proteins placed by automatic annotation (unreviewed entries).

Sub-pathway: AMP from IMP
Step 1 of 2: adenylosuccinate synthase (EC 6.3.4.4). Genes: purA (FD28_GL000455, A0A0R1US68)
  IMP + L-aspartate + GTP = N(6)-(1,2-dicarboxyethyl)-AMP + GDP + phosphate + 2 H(+) [RHEA:15753]
Step 2 of 2: adenylosuccinate lyase (EC 4.3.2.2). Genes: FD28_GL000454 (A0A0R1UTH5)
  (2S)-2-[5-amino-1-(5-phospho-beta-D-ribosyl)imidazole-4-carboxamido]succinate = 5-amino-1-(5-phospho-beta-D-ribosyl)imidazole-4-carboxamide + fumarate [RHEA:23920]
  N(6)-(1,2-dicarboxyethyl)-AMP = fumarate + AMP [RHEA:16853]
